Protein translocation > endoplasmic reticulum > co-translational insertion system > SRP (signal recognition particle) complex > component SRP54
Digitaria exilis, MapMan bin assignment (PLAZA 5.0)

Identifier: 23.3.1.1.5
Parent bin: Protein translocation > endoplasmic reticulum > co-translational insertion system > SRP (signal recognition particle) complex

Genes assigned to this bin (5):
Dexi3A01G0019400 Dexi5A01G0028580 Dexi5B01G0028800 Dexi6A01G0007650 Dexi6B01G0006380
